Gut microbiome atlas model msp_0061: Pentose and glucuronate interconversions
Organism: Bacteroides congonensis (metagenomic species pangenome msp_0061)
19 reactions.
The model file names no subsystems; reactions are grouped by the subsystem or pathway that their identifiers have in BiGG, VMH, KEGG or MetaCyc, so a group may be only a fragment of its pathway.

- H2O + 2 NAD + UDP-glucose => 2 NADH + 3 H+ + UDPglucuronate in the cytosol. UDPglucose:NAD+ oxidoreductase (EC 1.1.1.22), no gene assigned.
- NADP + Xylose <=> NADPH + H+ + D-Xylonolactone in the cytosol. D-xylose:NADP+ 1-oxidoreductase (EC 1.1.1.179), no gene assigned.
- Xylose <=> D-Lyxulose in the cytosol. D-Xylose ketol-isomerase (EC 5.3.1.5), no gene assigned.
- ATP + D-Lyxulose => ADP + D-Xylulose5-phosphate in the cytosol. ATP:D-xylulose 5-phosphotransferase (EC 2.7.1.17), no gene assigned.
- L-ribulose-5-phosphate <=> D-Xylulose5-phosphate in the cytosol. L-ribulose-5-phosphate 4-epimerase (EC 5.1.3.4), no gene assigned.
- D-Lyxulose <=> D-Lyxose in the cytosol. D-Lyxose ketol-isomerase (EC 5.3.1.15), no gene assigned.
- ATP + D-Ribulose => ADP + D-Ribulose5-phosphate in the cytosol. ATP:D-ribulose 5-phosphotransferase (EC 2.7.1.16, 2.7.1.47), no gene assigned.
- D-Altronate => H2O + 2-keto-3-deoxygluconate in the cytosol. D-Altronate hydro-lyase (EC 4.2.1.7), no gene assigned.
- L-Arabinose <=> L-Ribulose in the cytosol. L-Arabinose ketol-isomerase (EC 5.3.1.4), no gene assigned.
- ATP + L-Ribulose => ADP + L-ribulose-5-phosphate in the cytosol. ATP:L-ribulose 5-phosphotransferase (EC 2.7.1.16), no gene assigned.
- ATP + L-Lyxulose <=> ADP + L-Xylulose 1-phosphate in the cytosol. ATP:L-rhamnulose 1-phosphotransferase (EC 2.7.1.5), no gene assigned.
- L-Xylulose 1-phosphate => Glycerone-phosphate + Glycolaldehyde in the cytosol. L-Xylulose 1-phosphate lactaldehyde-lyase (EC 4.1.2.19), no gene assigned.
- NAD + D-Mannonate <=> NADH + H+ + D-Fructuronate in the cytosol. D-Mannonate:NAD+ 5-oxidoreductase (EC 1.1.1.57), no gene assigned.
- Glucuronate <=> D-Fructuronate in the cytosol. D-Glucuronate ketol-isomerase (EC 5.3.1.12), no gene assigned.
- NAD + D-Altronate <=> NADH + H+ + D-Tagaturonate in the cytosol. D-Altronate:NAD+ 3-oxidoreductase (EC 1.1.1.58), no gene assigned.
- D-Galacturonate <=> D-Tagaturonate in the cytosol. D-Galacturonate ketol-isomerase (EC 5.3.1.12), no gene assigned.
- D-Mannonate => H2O + 2-keto-3-deoxygluconate in the cytosol. D-mannonate hydro-lyase (EC 4.2.1.8), no gene assigned.
- H2O + Digalacturonate => 2 D-Galacturonate in the cytosol. rxn05122 (EC 3.2.1.67), no gene assigned.
- H2O + Glucuronide => Alcohol + Glucuronate in the cytosol. beta-D-Glucuronoside glucuronosohydrolase (EC 3.2.1.31), no gene assigned.